MapMan bin: Protein biosynthesis > ribosome biogenesis > large ribosomal subunit (LSU) > LSU processome > pre-60S ribosomal subunit nuclear assembly
Species: Micromonas commoda
Database: MapMan bin assignment (PLAZA 5.0)
Identifier: 17.1.2.2.1
Parent bin: Protein biosynthesis > ribosome biogenesis > large ribosomal subunit (LSU) > LSU processome
Child terms with annotated genes: Protein biosynthesis > ribosome biogenesis > large ribosomal subunit (LSU) > LSU processome > pre-60S ribosomal subunit nuclear assembly > assembly factor (SSF1) (1); Protein biosynthesis > ribosome biogenesis > large ribosomal subunit (LSU) > LSU processome > pre-60S ribosomal subunit nuclear assembly > PES-BOP1-WDR12 (PeBoW) complex (3); Protein biosynthesis > ribosome biogenesis > large ribosomal subunit (LSU) > LSU processome > pre-60S ribosomal subunit nuclear assembly > ARPF2-ARRS1 assembly complex (2); Protein biosynthesis > ribosome biogenesis > large ribosomal subunit (LSU) > LSU processome > pre-60S ribosomal subunit nuclear assembly > assembly factor (NLE) (1); Protein biosynthesis > ribosome biogenesis > large ribosomal subunit (LSU) > LSU processome > pre-60S ribosomal subunit nuclear assembly > assembly factor (RID3) (1); Protein biosynthesis > ribosome biogenesis > large ribosomal subunit (LSU) > LSU processome > pre-60S ribosomal subunit nuclear assembly > regulatory GTPase (NOG1) (1); Protein biosynthesis > ribosome biogenesis > large ribosomal subunit (LSU) > LSU processome > pre-60S ribosomal subunit nuclear assembly > regulatory GTPase (NUG2) (1); Protein biosynthesis > ribosome biogenesis > large ribosomal subunit (LSU) > LSU processome > pre-60S ribosomal subunit nuclear assembly > assembly factor (NOP4) (1); Protein biosynthesis > ribosome biogenesis > large ribosomal subunit (LSU) > LSU processome > pre-60S ribosomal subunit nuclear assembly > assembly factor (NSA1) (1); Protein biosynthesis > ribosome biogenesis > large ribosomal subunit (LSU) > LSU processome > pre-60S ribosomal subunit nuclear assembly > assembly factor (RPF1) (1); Protein biosynthesis > ribosome biogenesis > large ribosomal subunit (LSU) > LSU processome > pre-60S ribosomal subunit nuclear assembly > assembly factor (EBP2) (1); Protein biosynthesis > ribosome biogenesis > large ribosomal subunit (LSU) > LSU processome > pre-60S ribosomal subunit nuclear assembly > assembly factor (NOP16) (1); Protein biosynthesis > ribosome biogenesis > large ribosomal subunit (LSU) > LSU processome > pre-60S ribosomal subunit nuclear assembly > assembly factor (NOP15) (1); Protein biosynthesis > ribosome biogenesis > large ribosomal subunit (LSU) > LSU processome > pre-60S ribosomal subunit nuclear assembly > assembly factor (SMO4) (1); Protein biosynthesis > ribosome biogenesis > large ribosomal subunit (LSU) > LSU processome > pre-60S ribosomal subunit nuclear assembly > regulatory GTPase (NUG1/NSN1) (1)

Protein biosynthesis > ribosome biogenesis > large ribosomal subunit (LSU) > LSU processome > pre-60S ribosomal subunit nuclear assembly > assembly factor (SSF1) (1):
- MCO08G191

Protein biosynthesis > ribosome biogenesis > large ribosomal subunit (LSU) > LSU processome > pre-60S ribosomal subunit nuclear assembly > PES-BOP1-WDR12 (PeBoW) complex (3):
MCO01G460, MCO04G526, MCO06G049

Protein biosynthesis > ribosome biogenesis > large ribosomal subunit (LSU) > LSU processome > pre-60S ribosomal subunit nuclear assembly > ARPF2-ARRS1 assembly complex (2):
MCO10G188 MCO03G226

Protein biosynthesis > ribosome biogenesis > large ribosomal subunit (LSU) > LSU processome > pre-60S ribosomal subunit nuclear assembly > assembly factor (NLE) (1):
MCO05G213

Protein biosynthesis > ribosome biogenesis > large ribosomal subunit (LSU) > LSU processome > pre-60S ribosomal subunit nuclear assembly > assembly factor (RID3) (1):
MCO03G151

Protein biosynthesis > ribosome biogenesis > large ribosomal subunit (LSU) > LSU processome > pre-60S ribosomal subunit nuclear assembly > regulatory GTPase (NOG1) (1):
MCO16G373

Protein biosynthesis > ribosome biogenesis > large ribosomal subunit (LSU) > LSU processome > pre-60S ribosomal subunit nuclear assembly > regulatory GTPase (NUG2) (1):
- MCO07G526

Protein biosynthesis > ribosome biogenesis > large ribosomal subunit (LSU) > LSU processome > pre-60S ribosomal subunit nuclear assembly > assembly factor (NOP4) (1):
- MCO15G271

Protein biosynthesis > ribosome biogenesis > large ribosomal subunit (LSU) > LSU processome > pre-60S ribosomal subunit nuclear assembly > assembly factor (NSA1) (1):
MCO03G018

Protein biosynthesis > ribosome biogenesis > large ribosomal subunit (LSU) > LSU processome > pre-60S ribosomal subunit nuclear assembly > assembly factor (RPF1) (1):
- MCO01G200

Protein biosynthesis > ribosome biogenesis > large ribosomal subunit (LSU) > LSU processome > pre-60S ribosomal subunit nuclear assembly > assembly factor (EBP2) (1):
- MCO16G303

Protein biosynthesis > ribosome biogenesis > large ribosomal subunit (LSU) > LSU processome > pre-60S ribosomal subunit nuclear assembly > assembly factor (NOP16) (1):
- MCO15G582

Protein biosynthesis > ribosome biogenesis > large ribosomal subunit (LSU) > LSU processome > pre-60S ribosomal subunit nuclear assembly > assembly factor (NOP15) (1):
- MCO05G308

Protein biosynthesis > ribosome biogenesis > large ribosomal subunit (LSU) > LSU processome > pre-60S ribosomal subunit nuclear assembly > assembly factor (SMO4) (1):
MCO01G055

Protein biosynthesis > ribosome biogenesis > large ribosomal subunit (LSU) > LSU processome > pre-60S ribosomal subunit nuclear assembly > regulatory GTPase (NUG1/NSN1) (1):
MCO01G731
